EMBL GEMs Anaerobranca californiensis DSM 14826: Purine and Pyrimidine Biosynthesis
Organism: Anaerobranca californiensis DSM 14826
21 reactions and 21 genes.
The model file names no subsystems; reactions are grouped by the subsystem or pathway that their identifiers have in BiGG, VMH, KEGG or MetaCyc, so a group may be only a fragment of its pathway.

- L-Aspartate + GTP + IMP -> N6-(1,2-Dicarboxyethyl)-AMP + GDP + 2 H+ + Phosphate in the cytosol. Adenylosuccinate synthase (EC 6.3.4.4), encoded by WP_072906289.1.
- N6-(1,2-Dicarboxyethyl)-AMP <-> AMP + Fumarate in the cytosol. Adenylsuccinate lyase (EC 4.3.2.2), encoded by WP_072907697.1.
- (S)-2-[5-Amino-1-(5-phospho-D-ribosyl)imidazole-4-carboxamido]succinate <-> 5-Amino-1-(5-Phospho-D-ribosyl)imidazole-4-carboxamide + Fumarate in the cytosol. Adenylosuccinate lyase (EC 4.3.2.2), encoded by WP_072907697.1.
- 10-Formyltetrahydrofolate + 5-Amino-1-(5-Phospho-D-ribosyl)imidazole-4-carboxamide <-> 5-Formamido-1-(5-phospho-D-ribosyl)imidazole-4-carboxamide + 5,6,7,8-Tetrahydrofolate in the cytosol. Phosphoribosylaminoimidazolecarboxamide formyltransferase (EC 2.1.2.3), encoded by WP_072907713.1.
- H2O + IMP <-> 5-Formamido-1-(5-phospho-D-ribosyl)imidazole-4-carboxamide in the cytosol. IMP cyclohydrolase (EC 3.5.4.10), encoded by WP_072907713.1.
- 10-Formyltetrahydrofolate + N1-(5-Phospho-D-ribosyl)glycinamide <-> N2-Formyl-N1-(5-phospho-D-ribosyl)glycinamide + H+ + 5,6,7,8-Tetrahydrofolate in the cytosol. Phosphoribosylglycinamide formyltransferase (EC 2.1.2.2), encoded by WP_072907711.1.
- ATP + N2-Formyl-N1-(5-phospho-D-ribosyl)glycinamide + L-Glutamine + H2O -> ADP + 2-(Formamido)-N1-(5-phospho-D-ribosyl)acetamidine + L-Glutamate + H+ + Phosphate in the cytosol. Phosphoribosylformylglycinamidine synthase (EC 6.3.5.3), encoded by WP_072907705.1.
- ATP + 2-(Formamido)-N1-(5-phospho-D-ribosyl)acetamidine -> ADP + 5-amino-1-(5-phospho-D-ribosyl)imidazole + 2 H+ + Phosphate in the cytosol. Phosphoribosylaminoimidazole synthase (EC 6.3.3.1), encoded by WP_084672479.1.
- L-Aspartate + Carbamoyl phosphate -> N-Carbamoyl-L-aspartate + H+ + Phosphate in the cytosol. Aspartate carbamoyltransferase (EC 2.1.3.2), encoded by WP_072906008.1 and WP_072906010.1.
- (S)-Dihydroorotate + H2O <-> N-Carbamoyl-L-aspartate + H+ in the cytosol. Dihydroorotase (EC 3.5.2.3), encoded by WP_084672354.1.
- ATP + L-Glutamine + H2O + UTP -> ADP + CTP + L-Glutamate + 2 H+ + Phosphate in the cytosol. CTP synthase (glutamine) (EC 6.3.4.2), encoded by WP_072906340.1.
- (S)-Dihydroorotate + Menaquinone 8 -> Menaquinol 8 + Orotate in the cytosol. Dihydroorotic acid (menaquinone-8), encoded by WP_072906002.1 and WP_072906004.1.
- Orotidine 5'-phosphate + Diphosphate <-> Orotate + 5-Phospho-alpha-D-ribose 1-diphosphate in the cytosol. Orotate phosphoribosyltransferase (EC 2.4.2.10), encoded by WP_072906000.1.
- L-Glutamine + H2O + 5-Phospho-alpha-D-ribose 1-diphosphate -> L-Glutamate + Diphosphate + 5-Phospho-beta-D-ribosylamine in the cytosol. Glutamine phosphoribosyldiphosphate amidotransferase (EC 2.4.2.14), encoded by WP_072907707.1.
- ATP + Glycine + 5-Phospho-beta-D-ribosylamine <-> ADP + N1-(5-Phospho-D-ribosyl)glycinamide + H+ + Phosphate in the cytosol. Phosphoribosylglycinamide synthase (EC 6.3.4.13), encoded by WP_084672480.1.
- H2O + IMP + Nicotinamide adenine dinucleotide -> H+ + Nicotinamide adenine dinucleotide - reduced + Xanthosine 5'-phosphate in the cytosol. IMP dehydrogenase (EC 1.1.1.205), encoded by WP_072907523.1 or WP_072907588.1.
- ATP + Ammonium + Xanthosine 5'-phosphate -> AMP + GMP + 2 H+ + Diphosphate in the cytosol. GMP synthase (EC 6.3.5.2), encoded by WP_072907682.1.
- DATP + GMP <-> DADP + GDP in the cytosol. Guanylate kinase  GMPdATP (EC 2.7.4.8), encoded by WP_072905512.1.
- ATP + L-Glutamine + H2O + Xanthosine 5'-phosphate -> AMP + L-Glutamate + GMP + 2 H+ + Diphosphate in the cytosol. GMP synthase (EC 6.3.5.2), encoded by WP_072907682.1.
- H+ + Orotidine 5'-phosphate -> CO2 + UMP in the cytosol. Orotidine-5'-phosphate decarboxylase (EC 4.1.1.23), encoded by WP_072906006.1.
- 5-amino-1-(5-phospho-D-ribosyl)imidazole-4-carboxylate + L-Aspartate + ATP -> (S)-2-[5-Amino-1-(5-phospho-D-ribosyl)imidazole-4-carboxamido]succinate + ADP + H+ + Phosphate in the cytosol. Phosphoribosylaminoimidazolesuccinocarboxamide synthase (EC 6.3.2.6), encoded by WP_072907699.1.

Genes: WP_072907697.1, WP_072906289.1, WP_072907713.1, WP_072906008.1, WP_072906010.1, WP_072906340.1, WP_072906002.1, WP_072906004.1, WP_084672354.1, WP_072907711.1, WP_072905512.1, WP_072907707.1, WP_072907682.1, WP_072907523.1, WP_072907588.1, WP_072906006.1, WP_072906000.1, WP_084672480.1, WP_084672479.1, WP_072907699.1, WP_072907705.1